Organism: Olea europaea
Source: MapMan bin assignment (PLAZA 5.0)

Genes assigned to this bin (3):
- Oeu030075.1
- Oeu031576.1
- Oeu045199.1

MapMan bin: Cellular respiration > oxidative phosphorylation > cytochrome c reductase complex > component QCR7
Identifier: 2.4.3.6
Parent bin: Cellular respiration > oxidative phosphorylation > cytochrome c reductase complex
